A KEGG organism pathway
Organism: Mediterraneibacter flintii 13CB18C
The steps and any description are KEGG's general ones. This genome's genes are matched to them by orthology.
Only part of this genome's gene assignments is listed here.

[Reactions]
* L-Methionine => S-Adenosyl-L-methionine. Orthophosphate + Diphosphate + S-Adenosyl-L-methionine <=> ATP + L-Methionine + H2O (R00177, EC 2.5.1.6). Catalysed by S-adenosylmethionine synthetase: metK (Meflin_07360).

Name of this pathway: One carbon pool by folate - Mediterraneibacter flintii 13CB18C
KEGG pathway mfln00670
Class: Metabolism > Metabolism of cofactors and vitamins
